EMBL GEMs Streptoalloteichus hindustanus DSM 44523: Anaplerotic Reactions
Organism: Streptoalloteichus hindustanus DSM 44523
5 reactions and 5 genes.
The model file names no subsystems; reactions are grouped by the subsystem or pathway that their identifiers have in BiGG, VMH, KEGG or MetaCyc, so a group may be only a fragment of its pathway.

1. Malic enzyme (NAD), EC 1.1.1.39
   L-Malate + NAD+ -> CO2 + NADH + Pyruvate  (cytosol)
   Genes: WP_073487644.1

2. Malic enzyme (NADP), EC 1.1.1.40
   L-Malate + NADP+ -> CO2 + NADPH + Pyruvate  (cytosol)
   Genes: WP_073480107.1 or WP_073487644.1

3. Inorganic diphosphatase, EC 3.6.1.1
   H2O + Diphosphate -> H+ + 2 Phosphate  (cytosol)
   Genes: WP_073479990.1 or WP_073488270.1

4. Inorganic triphosphatase, EC 3.6.1.25
   H2O + Inorganic triphosphate -> H+ + Phosphate + Diphosphate  (cytosol)
   Genes: WP_073488270.1

5. Phosphoenolpyruvate carboxykinase, EC 4.1.1.49
   ATP + Oxaloacetate -> ADP + CO2 + Phosphoenolpyruvate  (cytosol)
   Genes: WP_073479683.1

Genes: WP_073487644.1, WP_073480107.1, WP_073479990.1, WP_073488270.1, WP_073479683.1